Protein glycosylation in Cercopithifilaria johnstoni

Class: Protein modification. Proteins placed by automatic annotation (unreviewed entries).

Member: alpha-1,3-mannosyl-glycoprotein 2-beta-N-acetylglucosaminyltransferase (EC 2.4.1.101). Genes: CJOHNSTONI_LOCUS4450 (A0A8J2LT53), CJOHNSTONI_LOCUS3802 (A0A8J2LUM8), CJOHNSTONI_LOCUS2234 (A0A8J2Q4I4), CJOHNSTONI_LOCUS1065 (A0A8J2Q8E4)
  N(4)-(alpha-D-Man-(1->3)-[alpha-D-Man-(1->3)-[alpha-D-Man-(1->6)]-alpha-D-Man-(1->6)]-beta-D-Man-(1->4)-beta-D-GlcNAc-(1->4)-beta-D-GlcNAc)-L-asparaginyl-[protein] (N-glucan mannose isomer 5A1,2) + UDP-N-acetyl-alpha-D-glucosamine = N(4)-{beta-D-GlcNAc-(1->2)-alpha-D-Man-(1->3)-[alpha-D-Man-(1->3)-[alpha-D-Man-(1->6)]-alpha-D-Man-(1->6)]-beta-D-Man-(1->4)-beta-D-GlcNAc-(1->4)-beta-D-GlcNAc}-L-asparaginyl-[protein] + UDP + H(+) [RHEA:11456]
Member: alpha-1,6-mannosyl-glycoprotein 2-beta-N-acetylglucosaminyltransferase (EC 2.4.1.143). Genes: CJOHNSTONI_LOCUS10565 (A0A8J2M6F5)
  an N(4)-{beta-D-GlcNAc-(1->2)-alpha-D-Man-(1->3)-[alpha-D-Man-(1->6)]-beta-D-Man-(1->4)-beta-D-GlcNAc-(1->4)-beta-D-GlcNAc}-L-asparaginyl-[protein] + UDP-N-acetyl-alpha-D-glucosamine = N(4)-{beta-D-GlcNAc-(1->2)-alpha-D-Man-(1->3)-[beta-D-GlcNAc-(1->2)-alpha-D-Man-(1->6)]-beta-D-Man-(1->4)-beta-D-GlcNAc-(1->4)-beta-D-GlcNAc}-L-asparaginyl-[protein] + UDP + H(+) [RHEA:12941]
Member: UDP-N-acetylglucosamine--dolichyl-phosphate N-acetylglucosaminephosphotransferase (EC 2.7.8.15). Genes: CJOHNSTONI_LOCUS5080 (A0A8J2M4F7)
  a di-trans,poly-cis-dolichyl phosphate + UDP-N-acetyl-alpha-D-glucosamine = an N-acetyl-alpha-D-glucosaminyl-diphospho-di-trans,poly-cis-dolichol + UMP [RHEA:13289]
Member: alpha-1,6-mannosyl-glycoprotein 6-beta-N-acetylglucosaminyltransferase (EC 2.4.1.155). Genes: CJOHNSTONI_LOCUS4624 (A0A8J2PT56)
  N(4)-{beta-D-GlcNAc-(1->2)-[beta-D-GlcNAc-(1->4)]-alpha-D-Man-(1->3)-[beta-D-GlcNAc-(1->2)-alpha-D-Man-(1->6)]-beta-D-Man-(1->4)-beta-D-GlcNAc-(1->4)-beta-D-GlcNAc}-L-asparaginyl-[protein] + UDP-N-acetyl-alpha-D-glucosamine = N(4)-{beta-D-GlcNAc-(1->2)-[beta-D-GlcNAc-(1->4)]-alpha-D-Man-(1->3)-[beta-D-GlcNAc-(1->2)-[beta-D-GlcNAc-(1->6)]-alpha-D-Man-(1->6)]-beta-D-Man-(1->4)-beta-D-GlcNAc-(1->4)-beta-D-GlcNAc}-L-asparaginyl-[protein] + UDP + H(+) [RHEA:16921]
Member. Genes: CJOHNSTONI_LOCUS3017 (A0A8J2M0T1)
  GTP + H2O = GDP + phosphate + H(+) [RHEA:19669]
Member: dolichyl-phosphate beta-D-mannosyltransferase (EC 2.4.1.83). Genes: CJOHNSTONI_LOCUS419 (A0A8J2MHF3)
  a di-trans,poly-cis-dolichyl phosphate + GDP-alpha-D-mannose = a di-trans,poly-cis-dolichyl beta-D-mannosyl phosphate + GDP [RHEA:21184]
Member: dolichyl-diphosphooligosaccharide--protein glycotransferase (EC 2.4.99.18). Genes: CJOHNSTONI_LOCUS10448 (A0A8J2MGF6), CJOHNSTONI_LOCUS9683 (A0A8J2Q431)
  a di-trans,poly-cis-dolichyl diphosphooligosaccharide + L-asparaginyl-[protein] = N(4)-(oligosaccharide-(1->4)-N-acetyl-beta-D-glucosaminyl-(1->4)-N-acetyl-beta-D-glucosaminyl)-L-asparaginyl-[protein] + a di-trans,poly-cis-dolichyl diphosphate + H(+) [RHEA:22980]
Member: galactosylgalactosylxylosylprotein 3-beta-glucuronosyltransferase (EC 2.4.1.135). Genes: CJOHNSTONI_LOCUS3912 (A0A8J2LS87), CJOHNSTONI_LOCUS8207 (A0A8J2MST6), CJOHNSTONI_LOCUS10122 (A0A8J2Q9G7)
  3-O-(beta-D-galactosyl-(1->3)-beta-D-galactosyl-(1->4)-beta-D-xylosyl)-L-seryl-[protein] + UDP-alpha-D-glucuronate = 3-O-(beta-D-GlcA-(1->3)-beta-D-Gal-(1->3)-beta-D-Gal-(1->4)-beta-D-Xyl)-L-seryl-[protein] + UDP + H(+) [RHEA:24168]
Member: GDP-Man:Man2GlcNAc2-PP-dolichol alpha-1,6-mannosyltransferase (EC 2.4.1.257); GDP-Man:Man1GlcNAc2-PP-dolichol alpha-1,3-mannosyltransferase (EC 2.4.1.132). Genes: CJOHNSTONI_LOCUS10310 (A0A8J2Q9J5)
  an alpha-D-Man-(1->3)-beta-D-Man-(1->4)-beta-D-GlcNAc-(1->4)-alpha-D-GlcNAc-diphospho-di-trans,poly-cis-dolichol + GDP-alpha-D-mannose = an alpha-D-Man-(1->3)-[alpha-D-Man-(1->6)]-beta-D-Man-(1->4)-beta-D-GlcNAc-(1->4)-alpha-D-GlcNAc-diphospho-di-trans,poly-cis-dolichol + GDP + H(+) [RHEA:29519]
  a beta-D-Man-(1->4)-beta-D-GlcNAc-(1->4)-alpha-D-GlcNAc-diphospho-di-trans,poly-cis-dolichol + GDP-alpha-D-mannose = an alpha-D-Man-(1->3)-beta-D-Man-(1->4)-beta-D-GlcNAc-(1->4)-alpha-D-GlcNAc-diphospho-di-trans,poly-cis-dolichol + GDP + H(+) [RHEA:29515]
Member: GDP-Man:Man3GlcNAc2-PP-dolichol alpha-1,2-mannosyltransferase (EC 2.4.1.131). Genes: CJOHNSTONI_LOCUS7264 (A0A8J2Q5R0)
  an alpha-D-Man-(1->3)-[alpha-D-Man-(1->6)]-beta-D-Man-(1->4)-beta-D-GlcNAc-(1->4)-alpha-D-GlcNAc-diphospho-di-trans,poly-cis-dolichol + 2 GDP-alpha-D-mannose = an alpha-D-Man-(1->2)-alpha-D-Man-(1->2)-alpha-D-Man-(1->3)-[alpha-D-Man-(1->6)]-beta-D-Man-(1->4)-beta-D-GlcNAc-(1->4)-alpha-D-GlcNAc-diphospho-di-trans,poly-cis-dolichol + 2 GDP + 2 H(+) [RHEA:29523]
Member: dolichyl-P-Man:Man7GlcNAc2-PP-dolichol alpha-1,6-mannosyltransferase (EC 2.4.1.260). Genes: CJOHNSTONI_LOCUS5484 (A0A8J2M7E8)
  an alpha-D-Man-(1->2)-alpha-D-Man-(1->2)-alpha-D-Man-(1->3)-[alpha-D-Man-(1->2)-alpha-D-Man-(1->3)-alpha-D-Man-(1->6)]-beta-D-Man-(1->4)-beta-D-GlcNAc-(1->4)-alpha-D-GlcNAc-diphospho-di-trans,poly-cis-dolichol + a di-trans,poly-cis-dolichyl beta-D-mannosyl phosphate = an alpha-D-Man-(1->2)-alpha-D-Man-(1->2)-alpha-D-Man-(1->3)-[alpha-D-Man-(1->2)-alpha-D-Man-(1->3)-[alpha-D-Man-(1->6)]-alpha-D-Man-(1->6)]-beta-D-Man-(1->4)-beta-D-GlcNAc-(1->4)-alpha-D-GlcNAc-diphospho-di-trans,poly-cis-dolichol + a di-trans,poly-cis-dolichyl phosphate + H(+) [RHEA:29535]
Member: polypeptide N-acetylgalactosaminyltransferase (EC 2.4.1.41). Genes: CJOHNSTONI_LOCUS10580 (A0A8J2ME04)
  L-threonyl-[protein] + UDP-N-acetyl-alpha-D-galactosamine = a 3-O-[N-acetyl-alpha-D-galactosaminyl]-L-threonyl-[protein] + UDP + H(+) [RHEA:52424]
  L-seryl-[protein] + UDP-N-acetyl-alpha-D-galactosamine = a 3-O-[N-acetyl-alpha-D-galactosaminyl]-L-seryl-[protein] + UDP + H(+) [RHEA:23956]
Member: ditrans,polycis-polyprenyl diphosphate synthase [(2E,6E)-farnesyl diphosphate specific] (EC 2.5.1.87). Genes: CJOHNSTONI_LOCUS3754 (A0A8J2PSG3)
  n isopentenyl diphosphate + (2E,6E)-farnesyl diphosphate = a di-trans,poly-cis-polyprenyl diphosphate + n diphosphate [RHEA:53008]
Member. Genes: CJOHNSTONI_LOCUS4500 (A0A8J2M2Y0)
  N(4)-(alpha-D-Man-(1->2)-alpha-D-Man-(1->2)-alpha-D-Man-(1->3)-[alpha-D-Man-(1->2)-alpha-D-Man-(1->3)-[alpha-D-Man-(1->2)-alpha-D-Man-(1->6)]-alpha-D-Man-(1->6)]-beta-D-Man-(1->4)-beta-D-GlcNAc-(1->4)-beta-D-GlcNAc)-L-asparaginyl-[protein] (N-glucan mannose isomer 9A1,2,3B1,2,3) + UDP-alpha-D-glucose = N(4)-(alpha-D-Glc-(1->3)-alpha-D-Man-(1->2)-alpha-D-Man-(1->2)-alpha-D-Man-(1->3)-[alpha-D-Man-(1->2)-alpha-D-Man-(1->3)-[alpha-D-Man-(1->2)-alpha-D-Man-(1->6)]-alpha-D-Man-(1->6)]-beta-D-Man-(1->4)-beta-D-GlcNAc-(1->4)-beta-D-GlcNAc)-L-asparaginyl-[protein] + UDP + H(+) [RHEA:61304]
Member: peptide-O-fucosyltransferase (EC 2.4.1.221). Genes: CJOHNSTONI_LOCUS7201 (A0A8J2MR67)
  L-threonyl-[protein] + GDP-beta-L-fucose = 3-O-(alpha-L-fucosyl)-L-threonyl-[protein] + GDP + H(+) [RHEA:70491]
  L-seryl-[protein] + GDP-beta-L-fucose = 3-O-(alpha-L-fucosyl)-L-seryl-[protein] + GDP + H(+) [RHEA:63644]
Member: polyprenal reductase (EC 1.3.1.94). Genes: CJOHNSTONI_LOCUS2718 (A0A8J2LSH7)
  a di-trans,poly-cis-dolichal + NADP(+) = a di-trans,poly-cis-polyprenal + NADPH + H(+) [RHEA:80727]
Other members. Genes: CJOHNSTONI_LOCUS180 (A0A8J2LMQ1), CJOHNSTONI_LOCUS1911 (A0A8J2LWQ3), CJOHNSTONI_LOCUS1748 (A0A8J2LY18), CJOHNSTONI_LOCUS2990 (A0A8J2LZG4), CJOHNSTONI_LOCUS1949 (A0A8J2M1M3), CJOHNSTONI_LOCUS7932 (A0A8J2M2S8), CJOHNSTONI_LOCUS8746 (A0A8J2M476), CJOHNSTONI_LOCUS10056 (A0A8J2M5K2), CJOHNSTONI_LOCUS5824 (A0A8J2M5U2), CJOHNSTONI_LOCUS4765 (A0A8J2M634), CJOHNSTONI_LOCUS6497 (A0A8J2M684), CJOHNSTONI_LOCUS6083 (A0A8J2M6W5), CJOHNSTONI_LOCUS9827 (A0A8J2MCP1), CJOHNSTONI_LOCUS655 (A0A8J2MIF6), CJOHNSTONI_LOCUS5483 (A0A8J2MP59), CJOHNSTONI_LOCUS8983 (A0A8J2MTK0), CJOHNSTONI_LOCUS3738 (A0A8J2PSG0), CJOHNSTONI_LOCUS6874 (A0A8J2PV44), CJOHNSTONI_LOCUS1863 (A0A8J2PWZ1), CJOHNSTONI_LOCUS5719 (A0A8J2Q0Z0), CJOHNSTONI_LOCUS1903 (A0A8J2Q146), CJOHNSTONI_LOCUS2167 (A0A8J2Q1C2), CJOHNSTONI_LOCUS1471 (A0A8J2Q3W5), CJOHNSTONI_LOCUS6564 (A0A8J2Q577), CJOHNSTONI_LOCUS7476 (A0A8J2Q5V0), CJOHNSTONI_LOCUS6735 (A0A8J2Q877)
